A KEGG organism pathway
Organism: Amycolatopsis coloradensis (Prokaryotes > Bacteria > Actinomycetota > Amycolatopsis)
Derived from the reference map by orthology, which does not show that the pathway is active here.
Only part of this genome's gene assignments is listed here.

[Reaction sequence 1 (genes listed for only part of it)]
1. L-Aspartate => 4-Phospho-L-aspartate. Reaction R00480.
2. 4-Phospho-L-aspartate => L-Aspartate 4-semialdehyde. Reaction R02291.
3. L-Aspartate 4-semialdehyde => (2S,4S)-4-Hydroxy-2,3,4,5-tetrahydrodipicolinate. L-Aspartate 4-semialdehyde + Pyruvate <=> (2S,4S)-4-Hydroxy-2,3,4,5-tetrahydrodipicolinate + H2O (R10147, EC 4.3.3.7). Catalysed by 4-hydroxy-tetrahydrodipicolinate synthase: dapA (LCL61_36585).
4. (2S,4S)-4-Hydroxy-2,3,4,5-tetrahydrodipicolinate => 2,3,4,5-Tetrahydrodipicolinate. 2,3,4,5-Tetrahydrodipicolinate + NAD+ + H2O <=> (2S,4S)-4-Hydroxy-2,3,4,5-tetrahydrodipicolinate + NADH + H+ (R04198, EC 1.17.1.8). Catalysed by 4-hydroxy-tetrahydrodipicolinate reductase: dapB (LCL61_36645). Alternatively: 2,3,4,5-Tetrahydrodipicolinate + NADP+ + H2O <=> (2S,4S)-4-Hydroxy-2,3,4,5-tetrahydrodipicolinate + NADPH + H+ (R04199, EC 1.17.1.8). Catalysed by 4-hydroxy-tetrahydrodipicolinate reductase: dapB.
5. 2,3,4,5-Tetrahydrodipicolinate => N-Succinyl-2-L-amino-6-oxoheptanedioate. Succinyl-CoA + 2,3,4,5-Tetrahydrodipicolinate + H2O <=> CoA + N-Succinyl-2-L-amino-6-oxoheptanedioate (R04365, EC 2.3.1.117). Catalysed by 2,3,4,5-tetrahydropyridine-2,6-dicarboxylate N-succinyltransferase: dapD (LCL61_39645).
6. N-Succinyl-2-L-amino-6-oxoheptanedioate <=> N-Succinyl-LL-2,6-diaminoheptanedioate. Reaction R04475.
7. N-Succinyl-LL-2,6-diaminoheptanedioate => LL-2,6-Diaminoheptanedioate. N-Succinyl-LL-2,6-diaminoheptanedioate + H2O <=> Succinate + LL-2,6-Diaminoheptanedioate (R02734, EC 3.5.1.18). Catalysed by succinyl-diaminopimelate desuccinylase: dapE (LCL61_39635).
8. LL-2,6-Diaminoheptanedioate <=> meso-2,6-Diaminoheptanedioate (R02735, EC 5.1.1.7). Catalysed by diaminopimelate epimerase: dapF (LCL61_32730).
9. meso-2,6-Diaminoheptanedioate => L-Lysine. meso-2,6-Diaminoheptanedioate <=> L-Lysine + CO2 (R00451, EC 4.1.1.20). Catalysed by diaminopimelate decarboxylase: lysA (LCL61_35420).

[Further reactions]
  UDP-N-acetylmuramoyl-L-alanyl-gamma-D-glutamyl-meso-2,6-diaminopimelate => UDP-N-acetylmuramoyl-L-alanyl-D-glutamyl-6-carboxy-L-lysyl-D-alanyl-D-alanine. ATP + UDP-N-acetylmuramoyl-L-alanyl-gamma-D-glutamyl-meso-2,6-diaminopimelate + D-Alanyl-D-alanine <=> ADP + Orthophosphate + UDP-N-acetylmuramoyl-L-alanyl-D-glutamyl-6-carboxy-L-lysyl-D-alanyl-D-alanine (R04617, EC 6.3.2.10). Catalysed by UDP-N-acetylmuramoyl-tripeptide--D-alanyl-D-alanine ligase: murF (LCL61_36355).

The pathway described above: Lysine biosynthesis - Amycolatopsis coloradensis
KEGG pathway acor00300
Class: Metabolism > Amino acid metabolism

[Modules complete in this genome]
  Lysine biosynthesis, succinyl-DAP pathway, aspartate => lysine (M00016)
